adenine and adenosine salvage VI

Organism: Anacardium occidentale
Source: CashewCyc enzyme list, placed on PMN pathways by enzyme name (computationally predicted pathway/genome database)

Steps:
1. adenosine + ATP => H+ + AMP + ADP (EC 2.7.1.20; ADENOSINE-KINASE-RXN)
   enzyme: adenosine kinase, encoded by Anaoc.0020s0289, Anaoc.0973s0002, Anaoc.0011s0623, Anaoc.0016s1270, Anaoc.0005s0438

Genes (5): Anaoc.0020s0289, Anaoc.0973s0002, Anaoc.0011s0623, Anaoc.0016s1270, Anaoc.0005s0438

Identifier: PWY-6619
Pathway class: Adenine and Adenosine Salvage
Evidence in the reference record: computational

Summary (from the reference record of this pathway):
Adenosine nucleotides can be synthesized de novo. In that route AMP (AMP) is synthesized via inosine-5'-phosphate (IMP) and adenylo-succinate, which is converted to AMP by the action of adenylosuccinate lyase (see adenosine nucleotides de novo biosynthesis). Note that the free base adenine or the ribonucleoside adenosine are not produced via the de novo pathway. Many organisms can also recycle adenosine nucleotides by a combination of degradation and salvage pathways. The degradation pathways are responsible for the conversion of the nucleotides to the nucleoside (adenosine) and free base form (adenine), and further degradation to compounds that can be catabolized to basic building blocks (for example, see adenosine nucleotides degradation II). However, both adenosine and adenine can be salvaged by certain enzymes, and be converted back to nucleotide form. The enzyme adenosine kinase (EC 2.7.1.20) can phosphorylate adenosine directly to the mono-nucleotide AMP. The enzyme has been described in bacteria, yeast, plants and animals [PMID 5092557, 8577746, 11115893, 16511094, 17869216, 19329636]. Other routes from adenosine to AMP involve two steps, and are described in adenine and adenosine salvage I and adenine and adenosine salvage II. Either of these routes enables the organism to salvage the degradation products of adenosine nucleotides, and recycle them back to nucleotide form.
